Nutrient uptake > nitrogen assimilation > nitrate uptake system > regulatory factor (NRT3)
Setaria viridis, MapMan bin assignment (PLAZA 5.0)

Identifier: 25.1.2.6
Parent bin: Nutrient uptake > nitrogen assimilation > nitrate uptake system

Genes assigned to this bin (2):
- LOC117860115 (high-affinity nitrate transporter-activating protein 2.1)
- LOC117860105 (high-affinity nitrate transporter-activating protein 2.1)
